Pathway: Glycolysis / Gluconeogenesis - Dechloromonas denitrificans
KEGG pathway dden00010
Organism: Dechloromonas denitrificans (Prokaryotes > Bacteria > Betaproteobacteria > Dechloromonas)
Derived from the reference map by orthology, which does not show that the pathway is active here.
Class: Metabolism > Carbohydrate metabolism

Glycolysis is the process of converting glucose into pyruvate and generating small amounts of ATP (energy) and NADH (reducing power). It is a central pathway that produces important precursor metabolites: six-carbon compounds of glucose-6P and fructose-6P and three-carbon compounds of glycerone-P, glyceraldehyde-3P, glycerate-3P, phosphoenolpyruvate, and pyruvate. Acetyl-CoA, another important precursor metabolite, is produced by oxidative decarboxylation of pyruvate. When the enzyme genes of this pathway are examined in completely sequenced genomes, the reaction steps of three-carbon compounds from glycerone-P to pyruvate form a conserved core module, which is found in almost all organisms and which sometimes contains operon structures in bacterial genomes. Gluconeogenesis is a synthesis pathway of glucose from noncarbohydrate precursors. It is essentially a reversal of glycolysis with minor variations of alternative paths.

Glycolysis (Embden-Meyerhof pathway), glucose => pyruvate (module M00001, complete in this genome):
1. alpha-D-Glucose => alpha-D-Glucose 6-phosphate. ATP + alpha-D-Glucose <=> ADP + alpha-D-Glucose 6-phosphate (R01786, EC 2.7.1.2). Catalysed by glucokinase: glk (KI615_18240).
2. alpha-D-Glucose 6-phosphate <=> D-Fructose 6-phosphate (R13199, EC 5.3.1.9). Catalysed by glucose-6-phosphate isomerase: pgi (KI615_18280).
3. D-Fructose 6-phosphate => D-Fructose 1,6-bisphosphate. ATP + D-Fructose 6-phosphate <=> ADP + D-Fructose 1,6-bisphosphate (R00756, EC 2.7.1.11). Catalysed by ATP-dependent phosphofructokinase / diphosphate-dependent phosphofructokinase: KI615_06535.
4. D-Fructose 1,6-bisphosphate <=> Glycerone phosphate + D-Glyceraldehyde 3-phosphate (R01068, EC 4.1.2.13). Catalysed by fructose-bisphosphate aldolase, class II: fba (KI615_19190), fba (KI615_19205).
5. Glycerone phosphate <=> D-Glyceraldehyde 3-phosphate. D-Glyceraldehyde 3-phosphate <=> Glycerone phosphate (R01015, EC 5.3.1.1). Catalysed by triosephosphate isomerase (TIM): tpiA (KI615_17195).
6. D-Glyceraldehyde 3-phosphate <=> 3-Phospho-D-glyceroyl phosphate. D-Glyceraldehyde 3-phosphate + Orthophosphate + NAD+ <=> 3-Phospho-D-glyceroyl phosphate + NADH + H+ (R01061, EC 1.2.1.12). Catalysed by glyceraldehyde 3-phosphate dehydrogenase (phosphorylating): gap (KI615_19165), gap (KI615_19210).
7. 3-Phospho-D-glyceroyl phosphate <=> 3-Phospho-D-glycerate. ATP + 3-Phospho-D-glycerate <=> ADP + 3-Phospho-D-glyceroyl phosphate (R01512, EC 2.7.2.3). Catalysed by phosphoglycerate kinase: KI615_19180.
8. 3-Phospho-D-glycerate <=> 2-Phospho-D-glycerate. 2-Phospho-D-glycerate <=> 3-Phospho-D-glycerate (R01518, EC 5.4.2.11, 5.4.2.12). Catalysed by 2,3-bisphosphoglycerate-independent phosphoglycerate mutase: gpmI (KI615_01440); 2,3-bisphosphoglycerate-dependent phosphoglycerate mutase: KI615_18190.
9. 2-Phospho-D-glycerate <=> Phosphoenolpyruvate. 2-Phospho-D-glycerate <=> Phosphoenolpyruvate + H2O (R00658, EC 4.2.1.11). Catalysed by enolase 1/2/3: eno (KI615_12330).
10. Phosphoenolpyruvate => Pyruvate. ATP + Pyruvate <=> ADP + Phosphoenolpyruvate (R00200, EC 2.7.1.40). Catalysed by pyruvate kinase: pyk (KI615_19185).

Gluconeogenesis, oxaloacetate => fructose-6P (module M00003, complete in this genome):
1. Oxaloacetate => Phosphoenolpyruvate. GTP + Oxaloacetate <=> GDP + Phosphoenolpyruvate + CO2 (R00431, EC 4.1.1.32). Catalysed by phosphoenolpyruvate carboxykinase (GTP): KI615_05725. Alternatively: ITP + Oxaloacetate <=> IDP + Phosphoenolpyruvate + CO2 (R00726, EC 4.1.1.32). Catalysed by phosphoenolpyruvate carboxykinase (GTP): KI615_05725.
2. Phosphoenolpyruvate <=> 2-Phospho-D-glycerate. Reaction R00658 (eno), as in step 9 of module M00001.
3. 2-Phospho-D-glycerate <=> 3-Phospho-D-glycerate. Reaction R01518 (gpmI, KI615_18190), as in step 8 of module M00001.
4. 3-Phospho-D-glycerate <=> 3-Phospho-D-glyceroyl phosphate. Reaction R01512 (KI615_19180), as in step 7 of module M00001.
5. 3-Phospho-D-glyceroyl phosphate <=> D-Glyceraldehyde 3-phosphate. Reaction R01061 (gap), as in step 6 of module M00001.
6. D-Glyceraldehyde 3-phosphate <=> Glycerone phosphate. Reaction R01015 (tpiA), as in step 5 of module M00001.
7. Glycerone phosphate + D-Glyceraldehyde 3-phosphate <=> D-Fructose 1,6-bisphosphate. Reaction R01068 (fba), as in step 4 of module M00001.
8. D-Fructose 1,6-bisphosphate => D-Fructose 6-phosphate. D-Fructose 1,6-bisphosphate + H2O <=> D-Fructose 6-phosphate + Orthophosphate (R00762, EC 3.1.3.11). Catalysed by fructose-1,6-bisphosphatase I / sedoheptulose-1,7-bisphosphatase: KI615_19225; fructose-1,6-bisphosphatase I: KI615_19150.

Pyruvate oxidation, pyruvate => acetyl-CoA (module M00307, complete in this genome):
1. Pyruvate + Thiamin diphosphate => 2-(alpha-Hydroxyethyl)thiamine diphosphate. Pyruvate + Thiamin diphosphate <=> 2-(alpha-Hydroxyethyl)thiamine diphosphate + CO2 (R00014, EC 1.2.4.1). Catalysed by pyruvate dehydrogenase E1 component: aceE (KI615_19685).
2. 2-(alpha-Hydroxyethyl)thiamine diphosphate + Enzyme N6-(lipoyl)lysine <=> [Dihydrolipoyllysine-residue acetyltransferase] S-acetyldihydrolipoyllysine + Thiamin diphosphate (R03270, EC 1.2.4.1). Catalysed by pyruvate dehydrogenase E1 component: aceE.
3. [Dihydrolipoyllysine-residue acetyltransferase] S-acetyldihydrolipoyllysine <=> Acetyl-CoA + Enzyme N6-(dihydrolipoyl)lysine. Acetyl-CoA + Enzyme N6-(dihydrolipoyl)lysine <=> CoA + [Dihydrolipoyllysine-residue acetyltransferase] S-acetyldihydrolipoyllysine (R02569, EC 2.3.1.12). Catalysed by pyruvate dehydrogenase E2 component (dihydrolipoyllysine-residue acetyltransferase): aceF (KI615_19680).
- Alternative to steps 1-3: Pyruvate => Acetyl-CoA. Pyruvate + CoA + NAD+ <=> Acetyl-CoA + CO2 + NADH + H+ (R00209, EC 1.2.1.104). Catalysed by pyruvate dehydrogenase E1 component: aceE; dihydrolipoyl dehydrogenase: lpdA (KI615_07010), lpdA (KI615_19675); pyruvate dehydrogenase E2 component (dihydrolipoyllysine-residue acetyltransferase): aceF. Alternatively: 2 Reduced ferredoxin + Acetyl-CoA + CO2 + 2 H+ <=> 2 Oxidized ferredoxin + Pyruvate + CoA (R01196, EC 1.2.7.1). Catalysed by pyruvate-ferredoxin/flavodoxin oxidoreductase: nifJ (KI615_07110). Alternatively: Pyruvate + CoA + Oxidized flavodoxin <=> Acetyl-CoA + CO2 + Reduced flavodoxin (R10866, EC 1.2.8.1). Catalysed by pyruvate-ferredoxin/flavodoxin oxidoreductase: nifJ.
4. Enzyme N6-(dihydrolipoyl)lysine <=> Enzyme N6-(lipoyl)lysine. Enzyme N6-(dihydrolipoyl)lysine + NAD+ <=> Enzyme N6-(lipoyl)lysine + NADH + H+ (R07618, EC 1.8.1.4). Catalysed by dihydrolipoyl dehydrogenase: lpdA.

Further reactions:
- beta-D-Glucose => beta-D-Glucose 6-phosphate. ATP + beta-D-Glucose <=> ADP + beta-D-Glucose 6-phosphate (R01600, EC 2.7.1.2). Catalysed by glucokinase: glk.
- alpha-D-Glucose 6-phosphate <=> beta-D-Glucose 6-phosphate (R02739, EC 5.1.3.15, 5.3.1.9). Catalysed by glucose-6-phosphate 1-epimerase: KI615_08935; glucose-6-phosphate isomerase: pgi.
- alpha-D-Glucose 6-phosphate <=> beta-D-Fructose 6-phosphate (R02740, EC 5.3.1.9). Catalysed by glucose-6-phosphate isomerase: pgi.
- D-Fructose 6-phosphate <=> D-Fructose 1,6-bisphosphate. Diphosphate + D-Fructose 6-phosphate <=> Orthophosphate + D-Fructose 1,6-bisphosphate (R00764, EC 2.7.1.90). Catalysed by ATP-dependent phosphofructokinase / diphosphate-dependent phosphofructokinase: KI615_06535.
- Pyruvate <=> Phosphoenolpyruvate. ATP + Pyruvate + H2O <=> AMP + Phosphoenolpyruvate + Orthophosphate (R00199, EC 2.7.9.2). Catalysed by pyruvate, water dikinase: ppsA (KI615_14335).
- Acetate => Acetyl-CoA. ATP + Acetate + CoA <=> AMP + Diphosphate + Acetyl-CoA (R00235, EC 6.2.1.1). Catalysed by acetyl-CoA synthetase: acs (KI615_02105), acsA (KI615_03285), acs (KI615_09685).
- Acetaldehyde <=> Acetate. Acetaldehyde + NADP+ + H2O <=> Acetate + NADPH + H+ (R00711, EC 1.2.1.-). Catalysed by aldehyde dehydrogenase: KI615_16260.
- Ethanol <=> Acetaldehyde. Ethanol + NAD+ <=> Acetaldehyde + NADH + H+ (R00754, EC 1.1.1.1). Catalysed by S-(hydroxymethyl)glutathione dehydrogenase / alcohol dehydrogenase: KI615_10010; alcohol dehydrogenase, propanol-preferring: KI615_08765, adhP (KI615_18815).
- D-Glucose 1-phosphate <=> alpha-D-Glucose 6-phosphate (R00959, EC 5.4.2.2). Catalysed by phosphoglucomutase: pgm (KI615_05240); phosphomannomutase / phosphoglucomutase: KI615_06160.

Compounds on the reference map, across all species:
Pyruvate; Acetyl-CoA; D-Glucose; Acetate; Oxaloacetate; Thiamin diphosphate; Phosphoenolpyruvate; Acetaldehyde; D-Fructose 6-phosphate; D-Glucose 1-phosphate; Glycerone phosphate; D-Glyceraldehyde 3-phosphate; (S)-Lactate; 3-Phospho-D-glycerate; beta-D-Glucose; 3-Phospho-D-glyceroyl phosphate; alpha-D-Glucose; D-Fructose 1,6-bisphosphate; Ethanol; 2-Phospho-D-glycerate; alpha-D-Glucose 6-phosphate; 2,3-Bisphospho-D-glycerate; beta-D-Glucose 6-phosphate; Salicin; 2-(alpha-Hydroxyethyl)thiamine diphosphate; Arbutin; Arbutin 6-phosphate; Salicin 6-phosphate; Enzyme N6-(lipoyl)lysine; Enzyme N6-(dihydrolipoyl)lysine; [Dihydrolipoyllysine-residue acetyltransferase] S-acetyldihydrolipoyllysine

Modules complete in this genome:
- Glycolysis, core module involving three-carbon compounds (M00002)
- Gluconeogenesis, oxaloacetate => fructose-6P (M00003)
- Glycolysis (Embden-Meyerhof pathway), glucose => pyruvate (M00001)
- Pyruvate oxidation, pyruvate => acetyl-CoA (M00307)

Related pathways:
- Citrate cycle (TCA cycle); Pentose phosphate pathway; Starch and sucrose metabolism; Pyruvate metabolism; Propanoate metabolism
